A KEGG organism pathway
Organism: Aristaeella lactis (Prokaryotes > Bacteria > Clostridia > Aristaeella)
The steps and any description are KEGG's general ones. This genome's genes are matched to them by orthology.

[Reaction sequence 1 (genes listed for only part of it)]
Step 1: beta-D-Glucose 6-phosphate => D-Glucono-1,5-lactone 6-phosphate. Reaction R02736 or R10907. No gene is listed for this step.
Step 2: D-Glucono-1,5-lactone 6-phosphate => 6-Phospho-D-gluconate. Reaction R02035. No gene is listed for this step.
Step 3: 6-Phospho-D-gluconate => D-Ribulose 5-phosphate. Reaction R01528 or R10221. No gene is listed for this step.
Step 4: D-Ribulose 5-phosphate <=> D-Xylulose 5-phosphate (R01529, EC 5.1.3.1). Catalysed by ribulose-phosphate 3-epimerase: rpe (JYE50_03380).
Step 5: From the product of step 3: D-Ribulose 5-phosphate <=> D-Ribose 5-phosphate. D-Ribose 5-phosphate <=> D-Ribulose 5-phosphate (R01056, EC 5.3.1.6). Catalysed by ribose 5-phosphate isomerase B: rpiB (JYE50_08645), rpiB (JYE50_08685).
Step 6: D-Ribose 5-phosphate + D-Xylulose 5-phosphate <=> Sedoheptulose 7-phosphate + D-Glyceraldehyde 3-phosphate. Sedoheptulose 7-phosphate + D-Glyceraldehyde 3-phosphate <=> D-Ribose 5-phosphate + D-Xylulose 5-phosphate (R01641, EC 2.2.1.1). Catalysed by transketolase: JYE50_03525, JYE50_03530, JYE50_08620, JYE50_08625.
Step 7: Sedoheptulose 7-phosphate + D-Glyceraldehyde 3-phosphate <=> D-Erythrose 4-phosphate + D-Fructose 6-phosphate. Reaction R08575. No gene is listed for this step.
Step 8: D-Erythrose 4-phosphate + D-Xylulose 5-phosphate <=> D-Fructose 6-phosphate + D-Glyceraldehyde 3-phosphate. D-Fructose 6-phosphate + D-Glyceraldehyde 3-phosphate <=> D-Erythrose 4-phosphate + D-Xylulose 5-phosphate (R01067, EC 2.2.1.1). Catalysed by transketolase: JYE50_03525, JYE50_03530, JYE50_08620, JYE50_08625.
Step 9: D-Fructose 6-phosphate <=> alpha-D-Glucose 6-phosphate. alpha-D-Glucose 6-phosphate <=> D-Fructose 6-phosphate (R13199, EC 5.3.1.9). Catalysed by glucose-6-phosphate isomerase: JYE50_04725.
Step 10: alpha-D-Glucose 6-phosphate <=> beta-D-Glucose 6-phosphate (R02739, EC 5.3.1.9). Catalysed by glucose-6-phosphate isomerase: JYE50_04725.

[Reaction sequence 2 (genes listed for only part of it)]
Step 1: D-Ribulose 5-phosphate + Formaldehyde <=> D-arabino-Hex-3-ulose 6-phosphate. Reaction R05338. No gene is listed for this step.
Step 2: D-arabino-Hex-3-ulose 6-phosphate <=> D-Fructose 6-phosphate. Reaction R05339. No gene is listed for this step.
Step 3: D-Fructose 6-phosphate => D-Fructose 1,6-bisphosphate. ATP + D-Fructose 6-phosphate <=> ADP + D-Fructose 1,6-bisphosphate (R00756, EC 2.7.1.11). Catalysed by 6-phosphofructokinase 1: JYE50_03160.
Step 4: D-Fructose 1,6-bisphosphate <=> D-Glyceraldehyde 3-phosphate. D-Fructose 1,6-bisphosphate <=> Glycerone phosphate + D-Glyceraldehyde 3-phosphate (R01068, EC 4.1.2.13). Catalysed by fructose-bisphosphate aldolase, class II: JYE50_00145, fba (JYE50_04890).

[Further reactions]
- 2-Dehydro-3-deoxy-6-phospho-D-gluconate <=> D-Glyceraldehyde 3-phosphate + Pyruvate (R05605, EC 4.1.2.14). Catalysed by 2-dehydro-3-deoxyphosphogluconate aldolase / (4S)-4-hydroxy-2-oxoglutarate aldolase: JYE50_14145.
- D-Ribose 5-phosphate <=> 5-Phospho-alpha-D-ribose 1-diphosphate. ATP + D-Ribose 5-phosphate <=> AMP + 5-Phospho-alpha-D-ribose 1-diphosphate (R01049, EC 2.7.6.1). Catalysed by ribose-phosphate pyrophosphokinase: JYE50_00340.
- 2-Dehydro-3-deoxy-D-gluconate => 2-Dehydro-3-deoxy-6-phospho-D-gluconate. ATP + 2-Dehydro-3-deoxy-D-gluconate <=> ADP + 2-Dehydro-3-deoxy-6-phospho-D-gluconate (R01541, EC 2.7.1.45). Catalysed by 2-dehydro-3-deoxygluconokinase: JYE50_14150.
- D-Fructose 6-phosphate <=> D-Fructose 1,6-bisphosphate. Diphosphate + D-Fructose 6-phosphate <=> Orthophosphate + D-Fructose 1,6-bisphosphate (R00764, EC 2.7.1.90). Catalysed by diphosphate-dependent phosphofructokinase: JYE50_11655.
- alpha-D-Glucose 6-phosphate <=> beta-D-Fructose 6-phosphate (R02740, EC 5.3.1.9). Catalysed by glucose-6-phosphate isomerase: JYE50_04725.
- D-Glycerate => 2-Phospho-D-glycerate. D-Glycerate + ATP <=> 2-Phospho-D-glycerate + ADP (R08572, EC 2.7.1.165). Catalysed by glycerate 2-kinase: JYE50_08725.
- alpha-D-Ribose 1-phosphate <=> D-Ribose 5-phosphate (R01057, EC 5.4.2.2, 5.4.2.7). Catalysed by phosphoglucomutase: JYE50_02695, JYE50_04515; phosphopentomutase: JYE50_06145.
- 2-Deoxy-D-ribose 1-phosphate <=> 2-Deoxy-D-ribose 5-phosphate (R02749, EC 5.4.2.7). Catalysed by phosphopentomutase: JYE50_06145.
- 2-Deoxy-D-ribose 5-phosphate <=> D-Glyceraldehyde 3-phosphate. 2-Deoxy-D-ribose 5-phosphate <=> D-Glyceraldehyde 3-phosphate + Acetaldehyde (R01066, EC 4.1.2.4). Catalysed by deoxyribose-phosphate aldolase: deoC (JYE50_08935).

[Other genes on the map]
- JYE50_15260: hypothetical protein [K22969; EC 1.1.1.47]

[Compounds on the reference map, across all species]
Pyruvate; D-Glucose; D-Fructose 6-phosphate; D-Ribose 5-phosphate; D-Glyceraldehyde 3-phosphate; 5-Phospho-alpha-D-ribose 1-diphosphate; D-Ribose; 3-Phospho-D-glycerate; D-Glucono-1,5-lactone; D-Ribulose 5-phosphate; 2-Dehydro-3-deoxy-D-gluconate; beta-D-Glucose; D-Xylulose 5-phosphate; D-Gluconic acid; D-Glycerate; D-Erythrose 4-phosphate; 6-Phospho-D-gluconate; D-Fructose 1,6-bisphosphate; D-Glyceraldehyde; alpha-D-Ribose 1-phosphate; 2-Phospho-D-glycerate; alpha-D-Glucose 6-phosphate; 2-Deoxy-D-ribose 1-phosphate; 2-Deoxy-D-ribose 5-phosphate; D-Ribose 1,5-bisphosphate; beta-D-Glucose 6-phosphate; D-Ribulose 1,5-bisphosphate; 6-Phospho-2-dehydro-D-gluconate; D-Glucono-1,5-lactone 6-phosphate; Deoxyribose; Sedoheptulose; 2-Amino-2-deoxy-D-gluconate; 2-Dehydro-3-deoxy-6-phospho-D-gluconate; Sedoheptulose 7-phosphate; D-arabino-Hex-3-ulose 6-phosphate; 2-Keto-D-gluconic acid; D-Glucosaminate-6-phosphate

This pathway is Pentose phosphate pathway - Aristaeella lactis.
KEGG pathway alac00030
Class: Metabolism > Carbohydrate metabolism

The pentose phosphate pathway is a process of glucose turnover that produces NADPH as reducing equivalents and pentoses as essential parts of nucleotides. There are two different phases in the pathway. One is irreversible oxidative phase in which glucose-6P is converted to ribulose-5P by oxidative decarboxylation, and NADPH is generated. The other is reversible non-oxidative phase in which phosphorylated sugars are interconverted to generate xylulose-5P, ribulose-5P, and ribose-5P. Phosphoribosyl pyrophosphate (PRPP) formed from ribose-5P is an activated compound used in the biosynthesis of histidine and purine/pyrimidine nucleotides. This pathway map also shows the Entner-Doudoroff pathway where 6-P-gluconate is dehydrated and then cleaved into pyruvate and glyceraldehyde-3P.

[Modules complete in this genome]
- PRPP biosynthesis, ribose-5P => PRPP (M00005)

[Related pathways]
- Glycolysis / Gluconeogenesis; Pentose and glucuronate interconversions; Galactose metabolism; Purine metabolism; Pyrimidine metabolism; Histidine metabolism; Glyoxylate and dicarboxylate metabolism; Vitamin B6 metabolism
